Tetrahydrofolate biosynthesis in Mycolicibacterium sarraceniae

Class: Cofactor biosynthesis. Proteins placed by automatic annotation (unreviewed entries).

Sub-pathway: 2-amino-4-hydroxy-6-hydroxymethyl-7,8-dihydropteridine diphosphate from 7,8-dihydroneopterin triphosphate
Step 3 of 4: dihydroneopterin aldolase (EC 4.1.2.25); 7,8-dihydroneopterin oxygenase (EC 1.13.11.81). Genes: folB (MSAR_11410, A0A7I7SPP4)
  7,8-dihydroneopterin = 6-hydroxymethyl-7,8-dihydropterin + glycolaldehyde [RHEA:10540]
  7,8-dihydroneopterin + O2 = 7,8-dihydroxanthopterin + glycolaldehyde + formate + H(+) [RHEA:45332]
Step 4 of 4: 2-amino-4-hydroxy-6-hydroxymethyldihydropteridine diphosphokinase (EC 2.7.6.3). Genes: folK (MSAR_11400, A0A7I7SLZ2)
  6-hydroxymethyl-7,8-dihydropterin + ATP = (7,8-dihydropterin-6-yl)methyl diphosphate + AMP + H(+) [RHEA:11412]

Sub-pathway: 5,6,7,8-tetrahydrofolate from 7,8-dihydrofolate
Step 1 of 1: dihydrofolate reductase (EC 1.5.1.3). Genes: folA (MSAR_32930, A0A7I7ST26)
  (6S)-5,6,7,8-tetrahydrofolate + NADP(+) = 7,8-dihydrofolate + NADPH + H(+) [RHEA:15009]

Not placed at a step:
Other members. Genes: folP_3 (MSAR_28130, A0A7I7SRN1)
